# Photosynthesis > photophosphorylation > photosystem I > assembly and maintenance

Organism: Malus domestica
Source: MapMan bin assignment (PLAZA 5.0)

Photosynthesis > photophosphorylation > photosystem I > assembly and maintenance > assembly factor (HCF101) (2):
MD15G1189200, MD02G1056300

Photosynthesis > photophosphorylation > photosystem I > assembly and maintenance > assembly factor (PPD1) (2):
MD04G1191200 MD12G1203800

Photosynthesis > photophosphorylation > photosystem I > assembly and maintenance > assembly factor (PYG7) (2):
- MD12G1013600
- MD14G1011000

Photosynthesis > photophosphorylation > photosystem I > assembly and maintenance > assembly factor (Y3IP1) (3):
MD10G1224400, MD05G1242600, MD05G1242700

Photosynthesis > photophosphorylation > photosystem I > assembly and maintenance > assembly factor (PSA2) (2):
- MD03G1011600
- MD11G1014500

Photosynthesis > photophosphorylation > photosystem I > assembly and maintenance > assembly factor (PSA3) (2):
MD17G1035000, MD09G1034600

Identifier: 1.1.4.3
Parent bin: Photosynthesis > photophosphorylation > photosystem I
Child terms with annotated genes: Photosynthesis > photophosphorylation > photosystem I > assembly and maintenance > assembly factor (HCF101) (2); Photosynthesis > photophosphorylation > photosystem I > assembly and maintenance > assembly factor (PPD1) (2); Photosynthesis > photophosphorylation > photosystem I > assembly and maintenance > assembly factor (PYG7) (2); Photosynthesis > photophosphorylation > photosystem I > assembly and maintenance > assembly factor (Y3IP1) (3); Photosynthesis > photophosphorylation > photosystem I > assembly and maintenance > assembly factor (PSA2) (2); Photosynthesis > photophosphorylation > photosystem I > assembly and maintenance > assembly factor (PSA3) (2)
